MapMan bin: DNA damage response > DNA damage sensing and signalling > DNA damage checkpoint activation > 9-1-1 DNA damage sensor complex > component RAD9
Species: Sequoiadendron giganteum
Database: MapMan bin assignment (PLAZA 5.0)
Identifier: 14.1.3.2.1
Parent bin: DNA damage response > DNA damage sensing and signalling > DNA damage checkpoint activation > 9-1-1 DNA damage sensor complex

Genes assigned to this bin (1):
- SEGI_33282
